Organism: Physcomitrium patens
Source: MapMan bin assignment (PLAZA 5.0)

Plastidial pyruvate kinase (7):
- LOC112281031 (pyruvate kinase isozyme A, chloroplastic)
- LOC112280256 (pyruvate kinase isozyme A, chloroplastic)
- LOC112289845 (pyruvate kinase isozyme G, chloroplastic)
- LOC112292380 (pyruvate kinase isozyme G, chloroplastic)
- LOC112295924 (pyruvate kinase isozyme A, chloroplastic)
- LOC112275235 (pyruvate kinase isozyme A, chloroplastic)
- LOC112289857 (pyruvate kinase isozyme A, chloroplastic)

Plastidial pyruvate dehydrogenase complex (11):
- LOC112287069 (pyruvate dehydrogenase E1 component subunit alpha-3, chloroplastic)
- LOC112292820 (pyruvate dehydrogenase E1 component subunit alpha-3, chloroplastic)
- LOC112279495 (dihydrolipoyl dehydrogenase 2, chloroplastic)
- LOC112286153 (pyruvate dehydrogenase E1 component subunit beta)
- LOC112286852 (pyruvate dehydrogenase E1 component subunit alpha-3, chloroplastic)
- LOC112279806 (dihydrolipoyllysine-residue acetyltransferase component 5 of pyruvate dehydrogenase complex, chloroplastic)
- LOC112290022 (dihydrolipoyl dehydrogenase 2, chloroplastic)
- LOC112285656 (dihydrolipoyl dehydrogenase 2, chloroplastic)
- LOC112290852 (dihydrolipoyllysine-residue acetyltransferase component 5 of pyruvate dehydrogenase complex, chloroplastic)
- LOC112276394 (pyruvate dehydrogenase E1 component subunit beta)
- LOC112292132 (dihydrolipoyllysine-residue acetyltransferase component 5 of pyruvate dehydrogenase complex, chloroplastic)

Plastidial synthetase (3):
LOC112273450 LOC112286963 LOC112288755

Decarboxylase (1):
LOC112284609

MapMan bin: Lipid metabolism > fatty acid biosynthesis > acetyl-CoA generation
Identifier: 5.1.2
Parent bin: Lipid metabolism > fatty acid biosynthesis
Child terms with annotated genes: Lipid metabolism > fatty acid biosynthesis > acetyl-CoA generation > plastidial pyruvate kinase (7); Lipid metabolism > fatty acid biosynthesis > acetyl-CoA generation > plastidial pyruvate dehydrogenase complex (11); Lipid metabolism > fatty acid biosynthesis > acetyl-CoA generation > plastidial acetyl-CoA synthetase (3); Lipid metabolism > fatty acid biosynthesis > acetyl-CoA generation > malonyl-CoA decarboxylase (1)
